Organism: Pseudopedobacter saltans DSM 12145. Proteins placed by automatic annotation (unreviewed entries).

Sub-pathway: dUMP from dCTP (dUTP route)
Step 2 of 2: dUTP diphosphatase (EC 3.6.1.23). Genes: dut (Pedsa_3267, F0SBW1)
  dUTP + H2O = dUMP + diphosphate + H(+) [RHEA:10248]

Pathway: dUMP biosynthesis (pyrimidine metabolism) in Pseudopedobacter saltans DSM 12145.
